Organism: Rattus norvegicus (translated from human by orthology)

Regulation collected from pathway and interaction resources:
- Binding partners, no direction known: A6IGH2 [HPRD, Lit-BM-17, SPIKE; PMID 11369516, 17145710]; Smad9 [HPRD, SPIKE; PMID 15231748]; Xrn1 [HPRD, SPIKE; PMID 15231747]; Ywhaz [HINT, SPIKE; PMID 15161933, 17353931, 17145710]

Target: A6IS26
Identifier: A6IS26